Ethanolamine degradation in Roseicyclus persicicus

Class: Amine and polyamine degradation. Proteins placed by automatic annotation (unreviewed entries).

Member: ethanolamine ammonia-lyase (EC 4.3.1.7). Genes: eutC (HCU73_05035, A0A7X6JW25), eutB (HCU73_05040, A0A7X6JYN5)
  ethanolamine = acetaldehyde + NH4(+) [RHEA:15313]
